# Predicted complex EIF6-KNOP1-SDAD1-ZNF800
Organism: Homo sapiens
Complex Portal accession: CPX-19906

Components:
1. EIF6 (Eukaryotic translation initiation factor 6, UniProt P56537)
2. KNOP1 (Lysine-rich nucleolar protein 1, UniProt Q1ED39)
3. ZNF800 (Zinc finger protein 800, UniProt Q2TB10)
4. SDAD1 (Protein SDA1 homolog, UniProt Q9NVU7)

hu.MAP: huMAP3_05608.1
Evidence: machine learning method evidence used in automatic assertion (ECO:0008004)